Ubiquinone biosynthesis in Aeribacillus pallidus KCTC3564

Genome GCF_002243625.1 (Bacilli); 2 of 9 orthologous groups present.

- UbiH, 2-polyprenyl-6-methoxyphenol hydroxylase (COG0654; EC 1.14.13.240): AP3564_RS08470 (WP_066248852.1, 407 aa)
- AarF, Probable protein kinase of UbiI (COG0661): AP3564_RS08415 (WP_094245173.1, 559 aa)
Not found in this genome: UbiC (COG3161), UbiA (COG0382), UbiD (COG0043), UbiX (COG0163), UbiG (COG2227), COQ7 (COG2941), COQ4 (COG5031)
